Urate degradation in Frigidibacter albus

Class: Purine metabolism. Proteins placed by automatic annotation (unreviewed entries).

Other members. Genes: puuE (GS660_06300, A0A6L8VEW3)
